A KEGG organism pathway
Organism: Dermochelys coriacea (leatherback sea turtle) (Eukaryotes > Animals > Reptiles > Testudines)
Genes are placed on KEGG's reference pathway by orthology. The organism may not use every step.

Reaction sequence 1 (genes listed for only part of it)
1. Heparan sulfate <=> (GlcA)2 (GlcN)1 (GlcNAc)1 (LIdoA)1 (S)4. Heparan sulfate + H2O <=> Heparan sulfate + G13034 (R07811, EC 3.2.1.166, 3.2.1.-). Catalysed by heparanase: HPSE (119855262); heparanase 2: HPSE2 (119858729).
2. (GlcA)2 (GlcN)1 (GlcNAc)1 (LIdoA)1 (S)4 => (GlcA)2 (GlcN)1 (GlcNAc)1 (LIdoA)1 (S)3. G13034 + H2O <=> G13035 + Sulfate (R07812, EC 3.1.6.13). Catalysed by iduronate 2-sulfatase: IDS (119861322).
3. (GlcA)2 (GlcN)1 (GlcNAc)1 (LIdoA)1 (S)3 => (GlcA)2 (GlcN)1 (GlcNAc)1 (S)3. G13035 + H2O <=> G13036 + L-Iduronic acid (R07813, EC 3.2.1.76). Catalysed by L-iduronidase: IDUA (119855589).
4. (GlcA)2 (GlcN)1 (GlcNAc)1 (S)3 => (GlcA)2 (GlcN)1 (GlcNAc)1 (S)2. G13036 + H2O <=> G13037 + Sulfate (R07814, EC 3.10.1.1). Catalysed by N-sulfoglucosamine sulfohydrolase: SGSH (119842884).
5. (GlcA)2 (GlcN)1 (GlcNAc)1 (S)2 => (GlcA)2 (GlcNAc)2 (S)2. Acetyl-CoA + G13037 <=> CoA + G13038 (R07815, EC 2.3.1.78). Catalysed by heparan-alpha-glucosaminide N-acetyltransferase: HGSNAT (119854447).
6. (GlcA)2 (GlcNAc)2 (S)2 => (GlcA)2 (GlcNAc)1 (S)2. G13038 + H2O <=> G13039 + N-Acetyl-D-glucosamine (R07816, EC 3.2.1.50). Catalysed by alpha-N-acetylglucosaminidase: NAGLU (119849138).
7. (GlcA)2 (GlcNAc)1 (S)2 => (GlcA)2 (GlcNAc)1 (S)1. Reaction R07817. No gene is listed for this step.
8. (GlcA)2 (GlcNAc)1 (S)1 => (GlcA)1 (GlcNAc)1 (S)1. G13040 + H2O <=> G09660 + D-Glucuronate (R07818, EC 3.2.1.31). Catalysed by beta-glucuronidase: GUSB (119844449).
9. (GlcA)1 (GlcNAc)1 (S)1 => (GlcA)1 (GlcNAc)1. G09660 + H2O <=> G02632 + Sulfate (R07819, EC 3.1.6.14). Catalysed by N-acetylglucosamine-6-sulfatase: GNS (119844118), 119848828.

Reaction sequence 2 (genes listed for only part of it)
1. Keratan sulfate => (Gal)2 (GlcNAc)2 (S)3. Reaction R07805. No gene is listed for this step.
2. (Gal)2 (GlcNAc)2 (S)3 => (Gal)2 (GlcNAc)2 (S)2. G01945 + H2O <=> G01977 + Sulfate (R07806, EC 3.1.6.4). Catalysed by N-acetylgalactosamine-6-sulfatase: GALNS (119841115).
3. (Gal)2 (GlcNAc)2 (S)2 => (Gal)1 (GlcNAc)2 (S)2. G01977 + H2O <=> G13073 + D-Galactose (R07807, EC 3.2.1.23). Catalysed by beta-galactosidase: GLB1 (119850941).
4. (Gal)1 (GlcNAc)2 (S)2 => (Gal)1 (GlcNAc)2 (S)1. G13073 + H2O <=> G13074 + Sulfate (R07808, EC 3.1.6.14). Catalysed by N-acetylglucosamine-6-sulfatase: GNS, 119848828.
5. (Gal)1 (GlcNAc)2 (S)1 => (Gal)1 (GlcNAc)1 (S)1. G13074 + H2O <=> G01391 + N-Acetyl-D-glucosamine (R07809, EC 3.2.1.52). Catalysed by hexosaminidase: HEXB (119856267), HEXA (119862335).
* Alternative to steps 4-5: (Gal)1 (GlcNAc)2 (S)2 => (Gal)1 (GlcNAc)1 (S)1. G13073 + H2O <=> G01391 + N-Acetyl-D-glucosamine 6-sulfate (R07810, EC 3.2.1.52). Catalysed by hexosaminidase: HEXB, HEXA.

Reaction sequence 3 (genes listed for only part of it)
1. Dermatan sulfate => (GalNAc)2 (GlcA)1 (LIdoA)1 (S)3. Reaction R07820. No gene is listed for this step.
2. (GalNAc)2 (GlcA)1 (LIdoA)1 (S)3 => (GalNAc)2 (GlcA)1 (LIdoA)1 (S)2. G13041 + H2O <=> G13042 + Sulfate (R07821, EC 3.1.6.13). Catalysed by iduronate 2-sulfatase: IDS.
3. (GalNAc)2 (GlcA)1 (LIdoA)1 (S)2 => (GalNAc)2 (GlcA)1 (S)2. G13042 + H2O <=> G12336 + L-Iduronic acid (R07822, EC 3.2.1.76). Catalysed by L-iduronidase: IDUA.
4. (GalNAc)2 (GlcA)1 (S)2 => (GalNAc)2 (GlcA)1 (S)1. G12336 + H2O <=> G13043 + Sulfate (R07823, EC 3.1.6.12). Catalysed by arylsulfatase B: ARSB (119855638).
5. (GalNAc)2 (GlcA)1 (S)1 => DWA-2. G13043 + H2O <=> DWA-2 + N-Acetylgalactosamine (R07824, EC 3.2.1.35). Catalysed by hyaluronoglucosaminidase: SPAM1 (119841999), 119858508, HYAL3 (119858657), HYAL1 (119858732), HYAL2 (119859345), 119859448, 119862926.

Further reactions
* (GalNAc)2 (GlcA)1 (S)2 => DWA-2. G12336 + H2O <=> DWA-2 + N-Acetylgalactosamine 4-sulfate (R07825, EC 3.2.1.35). Catalysed by hyaluronoglucosaminidase: SPAM1, 119858508, HYAL3, HYAL1, HYAL2, 119859448, 119862926.
* Hyaluronic acid => (GlcA)2 (GlcNAc)2. Hyaluronic acid + H2O <=> Hyaluronic acid + G00526 (R10905, EC 3.2.1.35). Catalysed by hyaluronoglucosaminidase: SPAM1, 119858508, HYAL3, HYAL1, HYAL2, 119859448, 119862926.
* (GlcA)2 (GlcNAc)2 => (GlcA)1 (GlcNAc)2. G00526 + H2O <=> G00711 + D-Glucuronate (R10830, EC 3.2.1.31). Catalysed by beta-glucuronidase: GUSB.

This pathway is Glycosaminoglycan degradation - Dermochelys coriacea (leatherback sea turtle).
KEGG pathway dcc00531
Class: Metabolism > Glycan biosynthesis and metabolism

Modules complete in this genome
* Dermatan sulfate degradation (M00076)
* Chondroitin sulfate degradation (M00077)
* Heparan sulfate degradation (M00078)
* Keratan sulfate degradation (M00079)
